EMBL GEMs Thiothrix eikelboomii ATCC 49788: Central Metabolism
Organism: Thiothrix eikelboomii ATCC 49788
3 reactions and 7 genes.
The model file names no subsystems; reactions are grouped by the subsystem or pathway that their identifiers have in BiGG, VMH, KEGG or MetaCyc, so a group may be only a fragment of its pathway.

1. Glycerol-3-phosphate dehydrogenase (FAD), EC 1.1.99.5
   FAD + Glycerol 3-phosphate -> Dihydroxyacetone phosphate + FADH2  (cytosol)
   Genes: WP_078921639.1 or WP_078922155.1

2. Inositol 2-dehydrogenase, EC 1.1.1.18
   Myo-Inositol + NAD+ -> H+ + NADH + 2-Inosose  (cytosol)
   Genes: WP_078921382.1 or WP_078922800.1 or WP_078923491.1

3. Ribulose-bisphosphate carboxylase, EC 4.1.1.39
   CO2 + H2O + D-Ribulose 1,5-bisphosphate -> 2 3-Phospho-D-glycerate + 2 H+  (cytosol)
   Genes: WP_078921838.1 and WP_078921839.1